Organism: Candidatus Regiella insecticola 5.15. Proteins placed by automatic annotation (unreviewed entries).

Sub-pathway: iminoaspartate from L-aspartate (oxidase route)
Step 1 of 1: L-aspartate oxidase (EC 1.4.3.16). Genes: Rin_00012140 (G2GZJ2)
  L-aspartate + O2 = iminosuccinate + H2O2 [RHEA:25876]

Sub-pathway: quinolinate from iminoaspartate
Step 1 of 1: quinolinate synthase (EC 2.5.1.72). Genes: nadA (Rin_00010050, G2GYZ2)
  iminosuccinate + dihydroxyacetone phosphate = quinolinate + phosphate + 2 H2O + H(+) [RHEA:25888]

Sub-pathway: nicotinate D-ribonucleotide from quinolinate
Step 1 of 1: nicotinate-nucleotide diphosphorylase (carboxylating) (EC 2.4.2.19). Genes: Rin_00021870 (G2H289)
  nicotinate beta-D-ribonucleotide + CO2 + diphosphate = quinolinate + 5-phospho-alpha-D-ribose 1-diphosphate + 2 H(+) [RHEA:12733]

Sub-pathway: deamido-NAD(+) from nicotinate D-ribonucleotide
Step 1 of 1: nicotinate-nucleotide adenylyltransferase (EC 2.7.7.18). Genes: nadD (Rin_00015090, G2H0D0)
  nicotinate beta-D-ribonucleotide + ATP + H(+) = deamido-NAD(+) + diphosphate [RHEA:22860]

Sub-pathway: NAD(+) from deamido-NAD(+) (L-Gln route)
Step 1 of 1: NAD(+) synthase (glutamine-hydrolyzing) (EC 6.3.5.1). Genes: Rin_00016200 (G2H0P1)
  deamido-NAD(+) + L-glutamine + ATP + H2O = L-glutamate + AMP + diphosphate + NAD(+) + H(+) [RHEA:24384]

Pathway: NAD(+) biosynthesis (cofactor biosynthesis) in Candidatus Regiella insecticola 5.15.
